A KEGG organism pathway
Organism: Brasilonema sennae (Prokaryotes > Bacteria > Cyanobacteriota > Brasilonema)
Derived from the reference map by orthology, which does not show that the pathway is active here.
Only part of this genome's gene assignments is listed here.

Genes:
ligA (DP114_03190): DNA ligase (NAD+) [K01972; EC 6.5.1.2]
holA (DP114_26770): DNA polymerase III subunit delta [K02340; EC 2.7.7.7]
holA (DP114_33785): DNA polymerase III subunit delta [K02340; EC 2.7.7.7]
dnaX (DP114_28980): DNA polymerase III subunit gamma/tau [K02343; EC 2.7.7.7]
dnaX (DP114_33770): DNA polymerase III subunit gamma/tau [K02343; EC 2.7.7.7]
DP114_21645: DNA mismatch repair endonuclease MutL [K03572]
xseA (DP114_16060): exodeoxyribonuclease VII large subunit [K03601; EC 3.1.11.6]
xseB (DP114_16070): exodeoxyribonuclease VII small subunit [K03602; EC 3.1.11.6]
DP114_02975: DNA helicase UvrD [K03657; EC 5.6.2.4]
DP114_28475: endonuclease MutS2 [K07456]
DP114_17315: single-stranded-DNA-specific exonuclease RecJ [K07462; EC 3.1.-.-]

The pathway described above: Mismatch repair - Brasilonema sennae
KEGG pathway bsen03430
Class: Genetic Information Processing > Replication and repair

DNA mismatch repair (MMR) is a highly conserved biological pathway that plays a key role in maintaining genomic stability. MMR corrects DNA mismatches generated during DNA replication, thereby preventing mutations from becoming permanent in dividing cells. MMR also suppresses homologous recombination and was recently shown to play a role in DNA damage signaling. Defects in MMR are associated with genome-wide instability, predisposition to certain types of cancer including HNPCC, resistance to certain chemotherapeutic agents, and abnormalities in meiosis and sterility in mammalian systems. The Escherichia coli MMR pathway has been extensively studied and is well characterized. In E. coli, the mismatch-activated MutS-MutL-ATP complex licenses MutH to incise the nearest unmethylated GATC sequence. UvrD and an exonuclease generate a gap. This gap is filled by pol III and DNA ligase. The GATC sites are then methylated by Dam. Several human MMR proteins have been identified based on their homology to E. coli MMR proteins. These include human homologs of MutS and MutL. Although E. coli MutS and MutL proteins are homodimers, human MutS and MutL homologs are heterodimers. The role of hemimethylated dGATC sites as a signal for strand discrimination is not conserved from E. coli to human. Human MMR is presumed to be nick-directed in vivo, and is thought to discriminate daughter and template strands using a strand-specific nick.
